Protein homeostasis > proteolysis > metallopeptidase activities > aminopeptidase activities > M24-class methionyl aminopeptidase (MAP2)
Magnolia biondii, MapMan bin assignment (PLAZA 5.0)

Identifier: 19.4.5.6.2
Parent bin: Protein homeostasis > proteolysis > metallopeptidase activities > aminopeptidase activities

Genes assigned to this bin (1):
- MBI03_g28950_MAGBIO
